Oxidoreductases: acting on a sulfur group of donors (EC 1.8) in the metabolic network rhea_SYNY3 of Synechocystis sp. (strain ATCC 27184 / PCC 6803 / Kazusa)

- phosphoadenylyl-sulfate reductase (thioredoxin): [thioredoxin]-dithiol + 3'-phosphoadenylyl sulfate <=> [thioredoxin]-disulfide + adenosine 3',5'-bisphosphate + sulfite [generic compartment 1]. Genes: cysH. EC 1.8.4.8
- peptide-methionine (S)-S-oxide reductase: [thioredoxin]-dithiol + L-methionyl-(S)-S-oxide-[protein] <=> [thioredoxin]-disulfide + L-methionyl-[protein] + H2O [generic compartment 1]. Genes: msrA1 or msrA2. EC 1.8.4.11
- dihydrolipoyl dehydrogenase: N(6)-[(R)-lipoyl]-L-lysyl-[protein] + NADH <=> N(6)-[(R)-dihydrolipoyl]-L-lysyl-[protein] + NAD(+) [generic compartment 1]. Genes: lpdA. EC 1.8.1.4
- peptide-methionine (S)-S-oxide reductase: [thioredoxin]-dithiol + L-methionine (S)-S-oxide <=> [thioredoxin]-disulfide + L-methionine + H2O [generic compartment 1]. Genes: msrA1 or msrA2. EC 1.8.4.11
- assimilatory sulfite reductase (ferredoxin): 6 oxidized [2Fe-2S]-[ferredoxin] + hydrogen sulfide + 3 H2O <=> 6 reduced [2Fe-2S]-[ferredoxin] + sulfite [generic compartment 1]. Genes: sir. EC 1.8.7.1
- ferredoxin:thioredoxin reductase: 2 oxidized [2Fe-2S]-[ferredoxin] + [thioredoxin]-dithiol <=> 2 reduced [2Fe-2S]-[ferredoxin] + [thioredoxin]-disulfide [generic compartment 1]. Genes: ftrC. EC 1.8.7.2
